Pathway: Protein export - Candidatus Nanopelagicus hibericus
KEGG pathway nhi03060
Organism: Candidatus Nanopelagicus hibericus (Prokaryotes > Bacteria > Actinomycetota > Nanopelagicus)
The steps and any description are KEGG's general ones. This genome's genes are matched to them by orthology.
Only part of this genome's gene assignments is listed here.
Class: Genetic Information Processing > Folding, sorting and degradation

[Genes]
- ffs (B1s21160_05920): signal recognition particle 4.5S RNA [K01983]
- B1s21160_00730: preprotein translocase subunit SecY [K03076]
- B1s21160_03920: fused signal recognition particle receptor [K03110]
